# Protein export - Labrys sp. KNU-23
KEGG pathway lne03060
Organism: Labrys sp. KNU-23 (Prokaryotes > Bacteria > Alphaproteobacteria > Labrys)
The steps and any description are KEGG's general ones. This genome's genes are matched to them by orthology.
Class: Genetic Information Processing > Folding, sorting and degradation

## Genes
- FZC33_23735: hypothetical protein [K03076]
- secY (FZC33_31450): preprotein translocase subunit SecY [K03076]
- secE (FZC33_31280): preprotein translocase subunit SecE [K03073]
- secG (FZC33_33135): preprotein translocase subunit SecG [K03075]
- secF (FZC33_09990): protein translocase subunit SecF [K03074]
- secD (FZC33_09995): protein translocase subunit SecD [K12257]
- yajC (FZC33_10000): preprotein translocase subunit YajC [K03210]
- yidC (FZC33_25510): membrane protein insertase YidC [K03217]
- secA (FZC33_19400): preprotein translocase subunit SecA [K03070; EC 7.4.2.8]
- secB (FZC33_21540): protein-export chaperone SecB [K03071]
- FZC33_20695: signal recognition particle protein [K03106; EC 3.6.5.4]
- ftsY (FZC33_18165): signal recognition particle-docking protein FtsY [K03110]
- FZC33_10045: twin-arginine translocase TatA/TatE family subunit [K03116]
- tatB (FZC33_10040): twin-arginine translocase subunit TatB [K03117]
- tatC (FZC33_10035): twin-arginine translocase subunit TatC [K03118]
- lepB (FZC33_31220): signal peptidase I [K03100; EC 3.4.21.89]
- lepB (FZC33_31225): signal peptidase I [K03100; EC 3.4.21.89]
- FZC33_27580: signal peptidase II [K03101; EC 3.4.23.36]
